Malonyl-CoA biosynthesis in Eubacterium aggregans

Class: Lipid metabolism. Proteins placed by automatic annotation (unreviewed entries).

Sub-pathway: malonyl-CoA from acetyl-CoA
Step 1 of 1: biotin carboxylase (EC 6.3.4.14). Genes: SAMN04515656_10822 (A0A1H4ACZ9)
  N(6)-biotinyl-L-lysyl-[protein] + hydrogencarbonate + ATP = N(6)-carboxybiotinyl-L-lysyl-[protein] + ADP + phosphate + H(+) [RHEA:13501]
Step 1 of 1: acetyl-CoA carboxytransferase (EC 2.1.3.15). Genes: accA (SAMN04515656_10820, A0A1H4AD67), accD (SAMN04515656_10821, A0A1H4AD99)
  N(6)-carboxybiotinyl-L-lysyl-[protein] + acetyl-CoA = N(6)-biotinyl-L-lysyl-[protein] + malonyl-CoA [RHEA:54728]
